# Vesicle trafficking > Golgi-ER retrograde trafficking > protein cargo receptor activities > cargo receptor (PDI-C)

Organism: Tarenaya hassleriana
Source: MapMan bin assignment (PLAZA 5.0)

Genes assigned to this bin (2):
- THA.LOC104812532
- THA.LOC104817882

Identifier: 22.2.2.3
Parent bin: Vesicle trafficking > Golgi-ER retrograde trafficking > protein cargo receptor activities
